Pseudomonas inefficax PT23-C1

Carbohydrate-active enzymes of this genome, by CAZy family (locus or protein name [GenBank protein]).
Taxonomy ID: 2078786
Lineage: cellular organisms; Bacteria; Pseudomonadati; Pseudomonadota; Gammaproteobacteria; Pseudomonadales; Pseudomonadaceae; Pseudomonas; Pseudomonas putida group
Glycoside Hydrolases (GH) in 34 proteins; GlycosylTransferases (GT) in 45 proteins; Polysaccharide Lyases (PL) in 2 proteins; Carbohydrate Esterases (CE) in 3 proteins; Carbohydrate-Binding Modules (CBM) in 7 proteins

GH3 (3): PT23C1_55410 (Nagz_2) [BGD02403.1]; PT23C1_55400 (Nagz_1) [BGD02402.1]; PT23C1_27330 (BglX) [BGC99594.1]
GH5 (1): PT23C1_50830 [BGD01945.1]
GH13 (4): PT23C1_18470 [BGC98708.1]; PT23C1_13440 (Tres_1) [BGC98205.1]; PT23C1_18540 [BGC98715.1]; PT23C1_18530 (Tres_2) [BGC98714.1]
GH15 (1): PT23C1_18350 [BGC98696.1]
GH17 (1): PT23C1_51370 [BGD01999.1]
GH17+GT2 (1): PT23C1_49840 (NdvB) [BGD01846.1]
GH23 (4): PT23C1_55260 [BGD02388.1]; PT23C1_48820 (MltF) [BGD01744.1]; PT23C1_00450 [BGC96906.1]; PT23C1_12500 [BGC98111.1]
GH23+CBM50+CBM50 (1): PT23C1_19300 [BGC98791.1]
GH24 (3): PT23C1_08360 [BGC97697.1]; PT23C1_25200 [BGC99381.1]; PT23C1_54810 [BGD02343.1]
GH50 (1): PT23C1_26160 [BGC99477.1]
GH73 (1): PT23C1_22680 (FlgJ) [BGC99129.1]
GH77 (1): PT23C1_18460 (MalQ) [BGC98707.1]
GH102 (1): PT23C1_33340 [BGD00196.1]
GH103 (2): PT23C1_31560 (MltB) [BGD00018.1]; PT23C1_31490 [BGD00011.1]
GH104 (1): PT23C1_15960 [BGC98457.1]
GH148 (1): PT23C1_11470 [BGC98008.1]
GH186 (1): PT23C1_33930 [BGD00255.1]
GHnc (3): PT23C1_p12070 [BGD02703.1]; PT23C1_p20840 [BGD02843.1]; PT23C1_06410 [BGC97502.1]
GT2 (12): PT23C1_51920 [BGD02054.1]; PT23C1_11370 [BGC97998.1]; PT23C1_28890 (Alg8) [BGC99750.1]; PT23C1_11420 [BGC98003.1]; PT23C1_51870 [BGD02049.1]; PT23C1_51800 [BGD02042.1]; PT23C1_51750 [BGD02037.1]; PT23C1_51930 [BGD02055.1]; PT23C1_33920 (MdoH) [BGD00254.1]; PT23C1_10690 [BGC97930.1]; PT23C1_38500 [BGD00712.1]; PT23C1_11400 [BGC98001.1]
GT2+GT4 (1): PT23C1_22440 [BGC99105.1]
GT4 (8): PT23C1_11380 [BGC97999.1]; PT23C1_51860 (fragment) [BGD02048.1]; PT23C1_32990 [BGD00161.1]; PT23C1_33040 [BGD00166.1]; PT23C1_55170 [BGD02379.1]; PT23C1_41890 [BGD01051.1]; PT23C1_27690 [BGC99630.1]; PT23C1_46430 [BGD01505.1]
GT4+GT2 (1): PT23C1_51900 [BGD02052.1]
GT5 (1): PT23C1_18440 (GlgA) [BGC98705.1]
GT9 (2): PT23C1_41880 (WaaC) [BGD01050.1]; PT23C1_41870 (WaaF) [BGD01049.1]
GT19 (1): PT23C1_50070 (LpxB) (fragment) [BGD01869.1]
GT26 (1): PT23C1_11360 [BGC97997.1]
GT28 (1): PT23C1_28410 (MurG) [BGC99702.1]
GT30 (1): PT23C1_32880 (WaaA) [BGD00150.1]
GT35 (1): PT23C1_34080 [BGD00270.1]
GT51 (4): PT23C1_34510 [BGD00313.1]; PT23C1_34760 (MtgA) [BGD00338.1]; PT23C1_30140 (MrcB) [BGC99875.1]; PT23C1_44290 (PbpC) [BGD01291.1]
GT104 (1): PT23C1_52500 (EarP) [BGD02112.1]
GT119 (2): PT23C1_31570 (RodA) [BGD00019.1]; PT23C1_28420 (FtsW) [BGC99703.1]
GT121 (1): PT23C1_32970 (WaaL) [BGD00159.1]
GTnc (4): PT23C1_33010 [BGD00163.1]; PT23C1_22070 [BGC99068.1]; PT23C1_33000 [BGD00162.1]; PT23C1_12750 (NrfB) [BGC98136.1]
PL5 (1): PT23C1_28950 [BGC99756.1]
PL7 (1): PT23C1_16000 [BGC98461.1]
CE4 (2): PT23C1_21480 (Puue_1) [BGC99009.1]; PT23C1_55670 (Puue_2) [BGD02429.1]
CE11 (1): PT23C1_28350 (LpxC) [BGC99696.1]
CBM48+GH13 (3): PT23C1_18520 (GlgB) [BGC98713.1]; PT23C1_18490 (GlgX) [BGC98710.1]; PT23C1_18450 (TreZ) [BGC98706.1]
CBM50 (3): PT23C1_32540 [BGD00116.1]; PT23C1_50250 [BGD01887.1]; PT23C1_40970 (LysM) [BGD00959.1]